L-histidine biosynthesis in Mangrovivirga cuniculi

Class: Amino-acid biosynthesis. Proteins placed by automatic annotation (unreviewed entries).

Sub-pathway: L-histidine from 5-phospho-alpha-D-ribose 1-diphosphate
Step 3 of 9: phosphoribosyl-AMP cyclohydrolase (EC 3.5.4.19); phosphoribosyl-ATP diphosphatase (EC 3.6.1.31). Genes: hisI (DCC35_15275, A0A4D7JTK3)
  1-(5-phospho-beta-D-ribosyl)-5'-AMP + H2O = 1-(5-phospho-beta-D-ribosyl)-5-[(5-phospho-beta-D-ribosylamino)methylideneamino]imidazole-4-carboxamide [RHEA:20049]
  1-(5-phospho-beta-D-ribosyl)-ATP + H2O = 1-(5-phospho-beta-D-ribosyl)-5'-AMP + diphosphate + H(+) [RHEA:22828]
Step 4 of 9: 1-(5-phosphoribosyl)-5-[(5-phosphoribosylamino)methylideneamino]imidazole-4-carboxamide isomerase (EC 5.3.1.16). Genes: hisA (DCC35_00940, A0A4D7JR19), hisA (DCC35_15285, A0A4D7K596)
  1-(5-phospho-beta-D-ribosyl)-5-[(5-phospho-beta-D-ribosylamino)methylideneamino]imidazole-4-carboxamide = 5-[(5-phospho-1-deoxy-D-ribulos-1-ylimino)methylamino]-1-(5-phospho-beta-D-ribosyl)imidazole-4-carboxamide [RHEA:15469]
Step 5 of 9: imidazole glycerol-phosphate synthase (EC 4.3.2.10). Genes: hisF (DCC35_15280, A0A4D7JMA9)
  5-[(5-phospho-1-deoxy-D-ribulos-1-ylimino)methylamino]-1-(5-phospho-beta-D-ribosyl)imidazole-4-carboxamide + L-glutamine = D-erythro-1-(imidazol-4-yl)glycerol 3-phosphate + 5-amino-1-(5-phospho-beta-D-ribosyl)imidazole-4-carboxamide + L-glutamate + H(+) [RHEA:24793]
Step 5 of 9: imidazole glycerol-phosphate synthase (EC 4.3.2.10); glutaminase (EC 3.5.1.2). Genes: hisH (DCC35_15290, A0A4D7JZ72)
  5-[(5-phospho-1-deoxy-D-ribulos-1-ylimino)methylamino]-1-(5-phospho-beta-D-ribosyl)imidazole-4-carboxamide + L-glutamine = D-erythro-1-(imidazol-4-yl)glycerol 3-phosphate + 5-amino-1-(5-phospho-beta-D-ribosyl)imidazole-4-carboxamide + L-glutamate + H(+) [RHEA:24793]
  L-glutamine + H2O = L-glutamate + NH4(+) [RHEA:15889]
Step 6 of 9: imidazoleglycerol-phosphate dehydratase (EC 4.2.1.19); histidinol-phosphatase (EC 3.1.3.15). Genes: hisB (DCC35_08140, A0A4D7JPI4)
  D-erythro-1-(imidazol-4-yl)glycerol 3-phosphate = 3-(imidazol-4-yl)-2-oxopropyl phosphate + H2O [RHEA:11040]
  L-histidinol phosphate + H2O = L-histidinol + phosphate [RHEA:14465]
Step 7 of 9: histidinol-phosphate transaminase (EC 2.6.1.9). Genes: hisC (DCC35_08135, A0A4D7JGJ3)
  L-histidinol phosphate + 2-oxoglutarate = 3-(imidazol-4-yl)-2-oxopropyl phosphate + L-glutamate [RHEA:23744]
Step 9 of 9: histidinol dehydrogenase (EC 1.1.1.23). Genes: hisD (DCC35_08130, A0A4D7JMJ1)
  L-histidinol + 2 NAD(+) + H2O = L-histidine + 2 NADH + 3 H(+) [RHEA:20641]
